Organism: Sequoiadendron giganteum
Source: MapMan bin assignment (PLAZA 5.0)

Alpha-class (53):
SEGI_38040, SEGI_28314, SEGI_34473, SEGI_19156, SEGI_04976, SEGI_28540, SEGI_06811, SEGI_19817, SEGI_04924, SEGI_14696, SEGI_40485, SEGI_19078, SEGI_41018, SEGI_09804, SEGI_32781, SEGI_21028, SEGI_25493, SEGI_17527, SEGI_39429, SEGI_22319, SEGI_11836, SEGI_35376, SEGI_24181, SEGI_35671, SEGI_31133,
SEGI_22793, SEGI_27899, SEGI_31226, SEGI_32506, SEGI_27107, SEGI_40243, SEGI_32487, SEGI_30323, SEGI_38500, SEGI_25911, SEGI_16556, SEGI_40500, SEGI_33573, SEGI_11449, SEGI_34179, SEGI_17755, SEGI_34075, SEGI_15876, SEGI_09491, SEGI_35097, SEGI_34872, SEGI_16987, SEGI_00416, SEGI_35130, SEGI_25508,
SEGI_21056, SEGI_12044, SEGI_09772

Alpha-like-class (10):
SEGI_08148, SEGI_35928, SEGI_35491, SEGI_19888, SEGI_29497, SEGI_14343, SEGI_24557, SEGI_38431, SEGI_16246, SEGI_38536

Beta-class (2):
SEGI_22536, SEGI_27756

Beta-like-class (16):
SEGI_02344, SEGI_06219, SEGI_08148, SEGI_10922, SEGI_18138, SEGI_19126, SEGI_19888, SEGI_22058, SEGI_31131, SEGI_31312, SEGI_32658, SEGI_35491, SEGI_35928, SEGI_38431, SEGI_39708, SEGI_40210

MapMan bin: Cell wall organisation > cell wall proteins > expansin activities
Identifier: 21.4.2
Parent bin: Cell wall organisation > cell wall proteins
Child terms with annotated genes: Cell wall organisation > cell wall proteins > expansin activities > alpha-class expansin (53); Cell wall organisation > cell wall proteins > expansin activities > alpha-like-class expansin (10); Cell wall organisation > cell wall proteins > expansin activities > beta-class expansin (2); Cell wall organisation > cell wall proteins > expansin activities > beta-like-class expansin (16)
